# Protein biosynthesis > ribosome biogenesis > rRNA biosynthesis > post-transcriptional rRNA modification > methylation > rRNA guanosine methyltransferase (RID2/Bud23/WBSCR22)

Organism: Lactuca sativa
Source: MapMan bin assignment (PLAZA 5.0)

Genes assigned to this bin (1):
- Lsat_1_v5_gn_8_69561

Identifier: 17.1.1.2.1.4
Parent bin: Protein biosynthesis > ribosome biogenesis > rRNA biosynthesis > post-transcriptional rRNA modification > methylation
